Aromatic Acid Breakdown in Streptomyces mobaraensis NBRC 13819 DSM 40847
Subsystem of EMBL GEMs Streptomyces mobaraensis NBRC 13819 DSM 40847, a genome-scale metabolic model of Streptomyces mobaraensis NBRC 13819 DSM 40847. It holds 3 reactions and 4 genes.
The model file names no subsystems; reactions are grouped by the subsystem or pathway that their identifiers have in BiGG, VMH, KEGG or MetaCyc, so a group may be only a fragment of its pathway.

1. HPA permease (3HOXPACt2pp)
   H+ [periplasm] + 3 Hydroxyphenylacetic acid [periplasm] -> H+ [cytosol] + 3 Hydroxyphenylacetic acid [cytosol]
   Genes: WP_004942488.1

2. HPA monooxygenase (3HPAOX), EC 1.14.14.9
   H+ + NADH + O2 + 3 Hydroxyphenylacetic acid -> H2O + NAD+ + 3-4-Dihydroxyphenylacetate  (cytosol)
   Genes: WP_004940787.1 and WP_004940798.1

3. Phenylacetic acid transport via outer membrane porin (PACt1)
   Phenylacetic acid [extracellular space] <-> Phenylacetic acid [periplasm]
   Genes: WP_040891041.1

Genes: WP_004942488.1, WP_004940787.1, WP_004940798.1, WP_040891041.1